Organism: Azospirillum thermophilum. Proteins placed by automatic annotation (unreviewed entries).

Sub-pathway: CO(2) and NH(3) from urea (urease route)
Step 1 of 1: urease (EC 3.5.1.5). Genes: ureB (DEW08_11825, A0A2S2CQQ0), ureC (DEW08_11830, A0A2S2CQS2), ureA (DEW08_11820, A0A2S2CR34)
  urea + 2 H2O + H(+) = hydrogencarbonate + 2 NH4(+) [RHEA:20557]

Pathway: urea degradation (nitrogen metabolism) in Azospirillum thermophilum.
